Carbohydrate-active enzymes of one genome, by CAZy family (locus or protein name [GenBank protein]).
Glycoside Hydrolases (GH) in 3 proteins; GlycosylTransferases (GT) in 21 proteins; Carbohydrate Esterases (CE) in 1 proteins; Carbohydrate-Binding Modules (CBM) in 1 proteins

GH23
  HPOKI112_03815 [AHN36199.1]
GH23+CBM50
  HPOKI112_08095 [AHN36944.1]
GH33
  HPOKI112_04145 [AHN36259.1]
GT4
  HPOKI112_05455 [AHN36472.1]
GT8
  HPOKI112_04665 (fragment) [AHN36353.1]
  HPOKI112_00285 [AHN35566.1]
  HPOKI112_01335 (fragment) [AHN35743.1]
  HPOKI112_05835 [AHN36537.1]
  HPOKI112_05840 [AHN36538.1]
GT9
  HPOKI112_01685 [AHN35809.1]
  HPOKI112_06295 [AHN36622.1]
  HPOKI112_06815 [AHN36713.1]
  HPOKI112_02575 [AHN35974.1]
GT10
  HPOKI112_05675 [AHN36511.1]
  HPOKI112_03785 [AHN36193.1]
GT19
  HPOKI112_02695 [AHN35995.1]
GT25
  HPOKI112_03955 [AHN36225.1]
  HPOKI112_02890 [AHN36033.1]
  HPOKI112_03005 [AHN36056.1]
GT28
  HPOKI112_06115 [AHN36588.1]
GT30
  HPOKI112_05055 [AHN36414.1]
GT51
  HPOKI112_04055 [AHN36243.1]
GT121
  HPOKI112_02335 [AHN35929.1]
GTnc
  HPOKI112_01930 (fragment) [AHN35855.1]
CE11
  HPOKI112_02270 [AHN35916.1]

Name of this entry: Helicobacter pylori oki112.